One subsystem of EMBL GEMs Donghicola eburneus DSM 29127, a genome-scale metabolic model of Donghicola eburneus DSM 29127: 16 reactions and 11 genes.
The model file names no subsystems; reactions are grouped by the subsystem or pathway that their identifiers have in BiGG, VMH, KEGG or MetaCyc, so a group may be only a fragment of its pathway.

- L-Lysine + O2 → CO2 + H+ + H2O + 5-Aminopentanamide in the cytosol. Lysine oxygenase (EC 1.13.12.2), no gene assigned.
- H2O + 5-Aminopentanamide → 5-Aminopentanoate + Ammonia in the cytosol. APENTAMAH (EC 3.5.1.30), encoded by WP_072705245.1.
- 2-Oxoglutarate + 5-Aminopentanoate ⇌ L-Glutamate + 5-Oxopentanoate in the cytosol. 5-aminopentanoate:2-oxoglutarate aminotransferase (EC 2.6.1.48), no gene assigned.
- L-Glutamate + 2 Oxoadipate ⇌ 2-Oxoglutarate + L 2 Aminoadipate in the cytosol. 2 aminoadipate transaminase (EC 2.6.1.39), no gene assigned.
- 2-Oxoglutarate + D-Lysine ⇌ D-Glutamate + 6-Amino-2-oxohexanoate in the cytosol. D Lysine2 oxoglutarate aminotransferase, no gene assigned.
- 6-Amino-2-oxohexanoate ⇌ H2O + Delta1-Piperideine-2-carboxylate in the cytosol. PPD2CSPp spontaneous cyclization reaction, no gene assigned.
- H+ + Nicotinamide adenine dinucleotide phosphate - reduced + Delta1-Piperideine-2-carboxylate → Nicotinamide adenine dinucleotide phosphate + L-Pipecolate in the cytosol. L PipecolateNADP 2 oxidoreductase (EC 1.5.1.21), encoded by WP_092464771.1.
- O2 + L-Pipecolate → H+ + Hydrogen peroxide + 2,3,4,5-Tetrahydropyridine-2-carboxylate in the cytosol. L Pipecolateoxygen 1 6 oxidoreductase (EC 1.5.3.7), encoded by WP_072709477.1.
- H+ + H2O + 2,3,4,5-Tetrahydropyridine-2-carboxylate ⇌ L 2 Aminoadipate 6 semialdehyde in the cytosol. AAPSAS (EC 1.2.1.31, 1.4.1.18), no gene assigned.
- H2O + Nicotinamide adenine dinucleotide + L 2 Aminoadipate 6 semialdehyde → 2 H+ + Nicotinamide adenine dinucleotide - reduced + L 2 Aminoadipate in the cytosol. L-aminoadipate-semialdehyde dehydrogenase (NADH) (EC 1.2.1.31), encoded by WP_092464131.1.
- H2O + Nicotinamide adenine dinucleotide + 5-Oxopentanoate → 2 H+ + Nicotinamide adenine dinucleotide - reduced + Glutarate in the cytosol. Glutarate-semialdehyde:NAD+ oxidoreductase (EC 1.2.1.20), encoded by WP_072704463.1 or WP_072704473.1 or WP_072704898.1.
- ATP + Coenzyme A + Glutarate → ADP + Phosphate + Glutaryl-CoA in the cytosol. Glutaryl-CoA synthetase (EC 6.2.1.6), encoded by WP_072707867.1.
- Flavin adenine dinucleotide oxidized + H+ + Glutaryl-CoA → Crotonoyl-CoA + CO2 + Flavin adenine dinucleotide reduced in the cytosol. Glutaryl-CoA dehydrogenase (citosol) (EC 1.3.99.7), encoded by WP_092463951.1.
- L-Lysine ⇌ D-Lysine in the cytosol. Lysine racemase (EC 5.1.1.9), no gene assigned.
- H+ + 2 Oxoadipate + Lipoamide → CO2 + S-Glutaryldihydrolipoamide in the cytosol. 2 Oxoadipatelipoamde 2 oxidoreductase decarboxylating and acceptor succinylating (EC 1.2.4.2), encoded by WP_072707871.1.
- Coenzyme A + S-Glutaryldihydrolipoamide → Dihydrolipoamide + Glutaryl-CoA in the cytosol. Glutaryl CoAdihydrolipoamide S succinyltransferase (EC 2.3.1.61), encoded by WP_072707869.1.

Genes: WP_092464771.1, WP_092464131.1, WP_072705245.1, WP_072707867.1, WP_072707869.1, WP_092463951.1, WP_072709477.1, WP_072707871.1, WP_072704463.1, WP_072704473.1, WP_072704898.1

Subsystem: Lysine metabolism